Organism: Petunia axillaris
Source: MapMan bin assignment (PLAZA 5.0)

NET-type nexus protein families (11):
Peaxi162Scf00044g02320, Peaxi162Scf00067g00621, Peaxi162Scf00073g02222, Peaxi162Scf00196g00221, Peaxi162Scf00230g00812, Peaxi162Scf00245g01313, Peaxi162Scf00395g01110, Peaxi162Scf00454g00037, Peaxi162Scf00474g00710, Peaxi162Scf00520g00613, Peaxi162Scf01039g00132

MapMan bin: Cytoskeleton organisation > microfilament network > actin-membrane compartment interaction
Identifier: 20.2.5
Parent bin: Cytoskeleton organisation > microfilament network
Child terms with annotated genes: Cytoskeleton organisation > microfilament network > actin-membrane compartment interaction > NET-type actin-membrane nexus protein families (11)
